MapMan bin: Lipid metabolism > glycerolipid biosynthesis > phosphatidylethanolamine > mitochondrial phosphatidylserine decarboxylation pathway > membrane juxtaposition-dependent route > MICOS complex > component DGS1
Species: Petunia axillaris
Database: MapMan bin assignment (PLAZA 5.0)
Identifier: 5.2.4.3.2.1.3
Parent bin: Lipid metabolism > glycerolipid biosynthesis > phosphatidylethanolamine > mitochondrial phosphatidylserine decarboxylation pathway > membrane juxtaposition-dependent route > MICOS complex

Genes assigned to this bin (1):
- Peaxi162Scf00050g02225
